L-arginine biosynthesis in Flagellimonas aquimarina

Class: Amino-acid biosynthesis. Proteins placed by automatic annotation (unreviewed entries).

Sub-pathway: N(2)-acetyl-L-ornithine from L-glutamate
Step 2 of 4: acetylglutamate kinase (EC 2.7.2.8). Genes: argB (DKG77_05575, A0A316L349)
  N-acetyl-L-glutamate + ATP = N-acetyl-L-glutamyl 5-phosphate + ADP [RHEA:14629]
Step 3 of 4: N-acetyl-gamma-glutamyl-phosphate reductase (EC 1.2.1.38). Genes: argC (DKG77_05595, A0A316L5T8)
  N-acetyl-L-glutamate 5-semialdehyde + phosphate + NADP(+) = N-acetyl-L-glutamyl 5-phosphate + NADPH + H(+) [RHEA:21588]

Sub-pathway: carbamoyl phosphate from bicarbonate
Step 1 of 1: carbamoyl-phosphate synthase (glutamine-hydrolyzing) (EC 6.3.5.5). Genes: carA (DKG77_07110, A0A316KYZ6)
  hydrogencarbonate + L-glutamine + 2 ATP + H2O = carbamoyl phosphate + L-glutamate + 2 ADP + phosphate + 2 H(+) [RHEA:18633]
  L-glutamine + H2O = L-glutamate + NH4(+) [RHEA:15889]

Sub-pathway: L-arginine from L-ornithine and carbamoyl phosphate
Step 3 of 3: argininosuccinate lyase (EC 4.3.2.1). Genes: argH (DKG77_05560, A0A316L5U6)
  2-(N(omega)-L-arginino)succinate = fumarate + L-arginine [RHEA:24020]

Not placed at a step:
Member: N-succinylornithine carbamoyltransferase (EC 2.1.3.11). Genes: argF' (DKG77_05580, A0A316L1B5)
  N(2)-succinyl-L-ornithine + carbamoyl phosphate = N(2)-succinyl-L-citrulline + phosphate + H(+) [RHEA:25884]
Other members. Genes: DKG77_05600 (A0A316L388)
